Protoheme biosynthesis in Jiangella anatolica

Class: Porphyrin-containing compound metabolism. Proteins placed by automatic annotation (unreviewed entries).

Member: coproporphyrinogen III oxidase (coproporphyrin-forming) (EC 1.3.3.15). Genes: hemG (C1I92_22850, A0A2W2B4Y3)
  coproporphyrinogen III + 3 O2 = coproporphyrin III + 3 H2O2 [RHEA:43436]
Member: coproporphyrin ferrochelatase (EC 4.99.1.9). Genes: cpfC (C1I92_28330, A0A2W2B1Z4)
  Fe-coproporphyrin III + 2 H(+) = coproporphyrin III + Fe(2+) [RHEA:49572]
